Glyoxylate and dicarboxylate metabolism - Yersinia mollaretii
KEGG pathway ymo00630
Organism: Yersinia mollaretii (Prokaryotes > Bacteria > Enterobacteria > Yersinia)
Derived from the reference map by orthology, which does not show that the pathway is active here.
Class: Metabolism > Carbohydrate metabolism

[Glyoxylate cycle (module M00012, complete in this genome)]
Step 1: Acetyl-CoA + Oxaloacetate <=> Citrate. Citrate + CoA <=> Acetyl-CoA + H2O + Oxaloacetate (R00351, EC 2.3.3.1). Catalysed by citrate synthase: HRD69_11565.
Step 2: Citrate <=> cis-Aconitate. Citrate <=> cis-Aconitate + H2O (R01325, EC 4.2.1.3). Catalysed by aconitate hydratase: acnA (HRD69_15285); aconitate hydratase 2 / 2-methylisocitrate dehydratase: acnB (HRD69_09240).
Step 3: cis-Aconitate <=> Isocitrate. Isocitrate <=> cis-Aconitate + H2O (R01900, EC 4.2.1.3). Catalysed by aconitate hydratase: acnA; aconitate hydratase 2 / 2-methylisocitrate dehydratase: acnB.
Step 4: Isocitrate => Glyoxylate. Isocitrate <=> Succinate + Glyoxylate (R00479, EC 4.1.3.1). Catalysed by isocitrate/methylisocitrate lyase: aceA (HRD69_03565).
Step 5: Acetyl-CoA + Glyoxylate <=> (S)-Malate. (S)-Malate + CoA <=> Acetyl-CoA + H2O + Glyoxylate (R00472, EC 2.3.3.9). Catalysed by malate synthase: aceB (HRD69_03570).
Step 6: (S)-Malate <=> Oxaloacetate. (S)-Malate + NAD+ <=> Oxaloacetate + NADH + H+ (R00342, EC 1.1.1.37). Catalysed by malate dehydrogenase: mdh (HRD69_07935).

[Further reactions]
* (R)-Methylmalonyl-CoA <=> Succinyl-CoA (R00833, EC 5.4.99.2). Catalysed by methylmalonyl-CoA mutase: scpA (HRD69_14740).
* 2-Phosphoglycolate => Glycolate. 2-Phosphoglycolate + H2O <=> Glycolate + Orthophosphate (R01334, EC 3.1.3.18). Catalysed by phosphoglycolate phosphatase: HRD69_06620.
* Hydrogen peroxide => Oxygen. 2 Hydrogen peroxide <=> Oxygen + 2 H2O (R00009, EC 1.11.1.6). Catalysed by catalase: HRD69_12015.
* Glycine => L-Serine. 5,10-Methylenetetrahydrofolate + Glycine + H2O <=> Tetrahydrofolate + L-Serine (R00945, EC 2.1.2.1). Catalysed by glycine hydroxymethyltransferase: HRD69_20020.
* Hydroxypyruvate => D-Glycerate. D-Glycerate + NAD+ <=> Hydroxypyruvate + NADH + H+ (R01388, EC 1.1.1.81). Catalysed by glyoxylate/hydroxypyruvate/2-ketogluconate reductase: ghrB (HRD69_05725); glyoxylate/hydroxypyruvate reductase: ghrA (HRD69_16705).
* Hydroxypyruvate => D-Glycerate. D-Glycerate + NADP+ <=> Hydroxypyruvate + NADPH + H+ (R01392, EC 1.1.1.79, 1.1.1.81). Catalysed by glyoxylate/hydroxypyruvate/2-ketogluconate reductase: ghrB; glyoxylate/hydroxypyruvate reductase: ghrA.
* Glycine => Ammonia. Glycine + Tetrahydrofolate + NAD+ <=> 5,10-Methylenetetrahydrofolate + Ammonia + CO2 + NADH + H+ (R01221, EC 1.4.1.27). Catalysed by glycine cleavage system P protein (glycine dehydrogenase): gcvP (HRD69_00810); dihydrolipoyl dehydrogenase: HRD69_04670, lpdA (HRD69_09225); glycine cleavage system T protein (aminomethyltransferase): gcvT (HRD69_00820); glycine cleavage system H protein: gcvH (HRD69_00815).
* Formate <=> CO2. Formate + NAD+ <=> H+ + CO2 + NADH (R00519, EC 1.17.1.9). Catalysed by formate dehydrogenase major subunit: fdnG (HRD69_05845); formate dehydrogenase iron-sulfur subunit: fdxH (HRD69_05850); formate dehydrogenase subunit gamma: fdoI (HRD69_05855).
* Glycolate <=> Glyoxylate. Glycolate + NADP+ <=> Glyoxylate + NADPH + H+ (R00465, EC 1.1.1.79). Catalysed by glyoxylate/hydroxypyruvate/2-ketogluconate reductase: ghrB; glyoxylate/hydroxypyruvate reductase: ghrA.
* L-Glutamate => L-Glutamine. ATP + L-Glutamate + Ammonia <=> ADP + Orthophosphate + L-Glutamine (R00253, EC 6.3.1.2). Catalysed by glutamine synthetase: glnA (HRD69_05255).
* D-Glycerate <=> 2-Hydroxy-3-oxopropanoate. D-Glycerate + NAD+ <=> 2-Hydroxy-3-oxopropanoate + NADH + H+ (R01745, EC 1.1.1.60). Catalysed by 2-hydroxy-3-oxopropionate reductase: garR (HRD69_07560).
* D-Glycerate <=> 2-Hydroxy-3-oxopropanoate. D-Glycerate + NADP+ <=> 2-Hydroxy-3-oxopropanoate + NADPH + H+ (R01747, EC 1.1.1.60). Catalysed by 2-hydroxy-3-oxopropionate reductase: garR.
* D-Glycerate => 2-Phospho-D-glycerate. D-Glycerate + ATP <=> 2-Phospho-D-glycerate + ADP (R08572, EC 2.7.1.165). Catalysed by glycerate 2-kinase: HRD69_07565.
* Acetate => Acetyl-CoA. ATP + Acetate + CoA <=> AMP + Diphosphate + Acetyl-CoA (R00235, EC 6.2.1.1). Catalysed by acetyl-CoA synthetase: acs (HRD69_07090).
* 4-Hydroxy-2-oxoglutarate <=> Pyruvate + Glyoxylate (R00470, EC 4.1.3.42). Catalysed by 2-dehydro-3-deoxyphosphogluconate aldolase / (4S)-4-hydroxy-2-oxoglutarate aldolase: HRD69_16540.
* N-Formylderivatives => Formate. N-Formyl-L-glutamate + H2O <=> Formate + L-Glutamate (R00525, EC 3.5.1.68). Catalysed by N-formylglutamate deformylase: hutG (HRD69_16880).
* N-Formylderivatives => Formate. 10-Formyltetrahydrofolate + H2O <=> Formate + Tetrahydrofolate (R00944, EC 3.5.1.10). Catalysed by formyltetrahydrofolate deformylase: purU (HRD69_15015).

[Compounds on the reference map, across all species]
Oxygen; CO2; Ammonia; Pyruvate; Acetyl-CoA; L-Glutamate; 2-Oxoglutarate; Hydrogen peroxide; Acetate; Oxaloacetate; Glycine; Succinate; Glyoxylate; Formate; L-Glutamine; L-Serine; Succinyl-CoA; Propanoyl-CoA; Glycerone phosphate; Butanoyl-CoA; (S)-Malate; Citrate; Glycolate; Hydroxypyruvate; 3-Phospho-D-glycerate; Oxalate; D-Glycerate; Glycolaldehyde; Isocitrate; Oxalyl-CoA; Acetoacetyl-CoA; cis-Aconitate; meso-Tartaric acid; 2-Phospho-D-glycerate; (S)-Methylmalonyl-CoA; Formyl-CoA; Crotonoyl-CoA; Pentanoyl-CoA; (R,R)-Tartaric acid; Dihydroxyfumarate; 2-Phosphoglycolate; 4-Hydroxy-2-oxoglutarate; 2-Hydroxy-3-oxopropanoate; D-Ribulose 1,5-bisphosphate; (R)-Methylmalonyl-CoA; Ethylene glycol; Mesaconate; 3-Ethylmalate; 3-Oxalomalate; 3-Propylmalate; Formyl phosphate; 2-Hydroxy-3-oxoadipate; 2-Hydroxy-3-oxosuccinate; trans-2,3-Epoxysuccinate; (R)-3-Hydroxybutanoyl-CoA; L-threo-3-Methylaspartate; L-Malyl-CoA; L-erythro-3-Methylmalyl-CoA; 2-Methylfumaryl-CoA; N-Formylderivatives; (2S)-Ethylmalonyl-CoA; (2S)-Methylsuccinyl-CoA; (2R)-Ethylmalonyl-CoA; D-Ribulose 1-phosphate

[Modules complete in this genome]
* Glyoxylate cycle (M00012)
* Glycine cleavage system (M00621)

[Related pathways]
* Glycolysis / Gluconeogenesis; Citrate cycle (TCA cycle); Pentose phosphate pathway; Ascorbate and aldarate metabolism; Fatty acid degradation; Purine metabolism; Alanine, aspartate and glutamate metabolism; Glycine, serine and threonine metabolism; Pyruvate metabolism; Carbon fixation by Calvin cycle; Vitamin B6 metabolism; Nitrogen metabolism
